Pyruvate metabolism in Janibacter corallicola NBRC 107790
Subsystem of EMBL GEMs Janibacter corallicola NBRC 107790, a genome-scale metabolic model of Janibacter corallicola NBRC 107790. It holds 9 reactions and 10 genes.
The model file names no subsystems; reactions are grouped by the subsystem or pathway that their identifiers have in BiGG, VMH, KEGG or MetaCyc, so a group may be only a fragment of its pathway.

- Acetate + ATP ⇌ Acetyl phosphate + ADP in the cytosol. Acetate kinase (EC 2.7.2.15), encoded by WP_068252944.1.
- Acetate + ATP + CoA → Acetyl-CoA + AMP + Diphosphate in the cytosol. Acetyl-CoA synthetase (EC 6.2.1.1), encoded by WP_068254182.1 or WP_068255841.1 or WP_068255888.1 or WP_068256529.1.
- Acetaldehyde + CoA + NAD+ ⇌ Acetyl-CoA + H+ + NADH in the cytosol. Acetaldehyde dehydrogenase (acetylating) (EC 1.2.1.10), encoded by WP_068251839.1 or WP_084342966.1.
- Acetyl-CoA + 2 H+ + 2 NADH → CoA + Ethanol + 2 NAD+ in the cytosol. Acetaldehyde dehydrogenase, encoded by WP_084342966.1.
- Ethanol + NAD+ ⇌ Acetaldehyde + H+ + NADH in the cytosol. Alcohol dehydrogenase (ethanol) (EC 1.1.1.71), encoded by WP_068250299.1 or WP_068251081.1 or WP_084342966.1.
- Acetaldehyde + H+ + NADH → Ethanol + NAD+ in the cytosol. Alcohol dehydrogenase  reverse rxn  acetaldehyde   ethanol (EC 1.1.1.71), encoded by WP_068250299.1 or WP_084342966.1.
- Acetol + H+ + NADPH → (S)-Propane-1,2-diol + NADP+ in the cytosol. Aldose reductase (acetol), no gene assigned.
- L-Lactate ⇌ D-Lactate in the cytosol. Lactate racemase (EC 5.1.2.1), no gene assigned.
- H+ + Pyruvate → Acetaldehyde + CO2 in the cytosol. Pyruvate decarboxylase (EC 4.1.1.1), encoded by WP_068251487.1.

Genes: WP_068251839.1, WP_084342966.1, WP_068252944.1, WP_068254182.1, WP_068255841.1, WP_068255888.1, WP_068256529.1, WP_068250299.1, WP_068251081.1, WP_068251487.1